MapMan bin: Cytoskeleton organisation > actin and tubulin folding > CCT chaperonin folding complex
Species: Cardamine hirsuta
Database: MapMan bin assignment (PLAZA 5.0)
Identifier: 20.3.1
Parent bin: Cytoskeleton organisation > actin and tubulin folding
Child terms with annotated genes: Cytoskeleton organisation > actin and tubulin folding > CCT chaperonin folding complex > subunit alpha (CCT1) (1); Cytoskeleton organisation > actin and tubulin folding > CCT chaperonin folding complex > subunit beta (CCT2) (1); Cytoskeleton organisation > actin and tubulin folding > CCT chaperonin folding complex > subunit gamma (CCT3) (2); Cytoskeleton organisation > actin and tubulin folding > CCT chaperonin folding complex > subunit delta (CCT4) (1); Cytoskeleton organisation > actin and tubulin folding > CCT chaperonin folding complex > subunit epsilon (CCT5) (1); Cytoskeleton organisation > actin and tubulin folding > CCT chaperonin folding complex > subunit zeta (CCT6) (2); Cytoskeleton organisation > actin and tubulin folding > CCT chaperonin folding complex > subunit eta (CCT7) (1); Cytoskeleton organisation > actin and tubulin folding > CCT chaperonin folding complex > subunit theta (CCT8) (1)

Cytoskeleton organisation > actin and tubulin folding > CCT chaperonin folding complex > subunit alpha (CCT1) (1):
CARHR095580

Cytoskeleton organisation > actin and tubulin folding > CCT chaperonin folding complex > subunit beta (CCT2) (1):
- CARHR191960

Cytoskeleton organisation > actin and tubulin folding > CCT chaperonin folding complex > subunit gamma (CCT3) (2):
CARHR080450, CARHR187050

Cytoskeleton organisation > actin and tubulin folding > CCT chaperonin folding complex > subunit delta (CCT4) (1):
CARHR093520

Cytoskeleton organisation > actin and tubulin folding > CCT chaperonin folding complex > subunit epsilon (CCT5) (1):
CARHR026610

Cytoskeleton organisation > actin and tubulin folding > CCT chaperonin folding complex > subunit zeta (CCT6) (2):
CARHR076530, CARHR197240

Cytoskeleton organisation > actin and tubulin folding > CCT chaperonin folding complex > subunit eta (CCT7) (1):
CARHR086380

Cytoskeleton organisation > actin and tubulin folding > CCT chaperonin folding complex > subunit theta (CCT8) (1):
CARHR078090
